Pentose phosphate pathway in Rhizobium lentis

Class: Carbohydrate degradation. Proteins placed by automatic annotation (unreviewed entries).

Sub-pathway: D-ribose 5-phosphate from D-ribulose 5-phosphate (non-oxidative stage)
Step 1 of 1: ribose-5-phosphate isomerase (EC 5.3.1.6). Genes: rpiA (GGI59_000138, A0A7W8UI88)
  aldehydo-D-ribose 5-phosphate = D-ribulose 5-phosphate [RHEA:14657]

Sub-pathway: D-glyceraldehyde 3-phosphate and beta-D-fructose 6-phosphate from D-ribose 5-phosphate and D-xylulose 5-phosphate (non-oxidative stage)
Step 2 of 3: transaldolase (EC 2.2.1.2). Genes: tal (GGI59_003920, A0A7W8XG60)
  D-sedoheptulose 7-phosphate + D-glyceraldehyde 3-phosphate = D-erythrose 4-phosphate + beta-D-fructose 6-phosphate [RHEA:17053]

Sub-pathway: D-ribulose 5-phosphate from D-glucose 6-phosphate (oxidative stage)
Step 1 of 3: glucose-6-phosphate dehydrogenase (NADP(+)) (EC 1.1.1.49); glucose-6-phosphate dehydrogenase [NAD(P)(+)] (EC 1.1.1.363). Genes: zwf (GGI59_001636, A0A7W8ULD4), zwf (GGI59_006012, A0A7W8XK78)
  D-glucose 6-phosphate + NADP(+) = 6-phospho-D-glucono-1,5-lactone + NADPH + H(+) [RHEA:15841]
Step 2 of 3: 6-phosphogluconolactonase (EC 3.1.1.31). Genes: pgl (GGI59_001635, A0A7W8UMJ5)
  6-phospho-D-glucono-1,5-lactone + H2O = 6-phospho-D-gluconate + H(+) [RHEA:12556]
Step 3 of 3: phosphogluconate dehydrogenase (NADP(+)-dependent, decarboxylating) (EC 1.1.1.44). Genes: GGI59_000235 (A0A7W8UIN7)
  6-phospho-D-gluconate + NADP(+) = D-ribulose 5-phosphate + CO2 + NADPH [RHEA:10116]

Not placed at a step:
Other members. Genes: GGI59_004111 (A0A7W8XGJ8)
